Purine metabolism in Enterocloster aldenensis
Subsystem of 358742.4 (emmamglass/ProbioticsAndWomensHealth), a genome-scale metabolic model of Enterocloster aldenensis. It holds 86 reactions and 181 genes.
The model file names no subsystems; reactions are grouped by the subsystem or pathway that their identifiers have in BiGG, VMH, KEGG or MetaCyc, so a group may be only a fragment of its pathway.
The model names genes by KEGG entries, such as aco:Amico_1834. These are probably homologs, not this organism's own genes.

reaction | equation | compartment | EC | gene rule | PMID
rxn19141_c: Allantoinase | H2O + (S)-(+)-allantoin => Allantoate + H+ | cytosol | 3.5.2.5 | aco:Amico_1834 or mgra:A4G16_03085 or brn:D1F64_19285 or mgra:A4G16_03135 or tht:E2K93_08930 | -
rxn33359_c: Allantoate deiminase | H2O + 2 H+ + Allantoate <=> Ureidoglycine + CO2 + NH3 | cytosol | 3.5.3.9 | pfq:QQ39_12415 or bco:Bcell_3741 | -
rxn33490_c: Sulfate Adenylyltransferase | PPi + APS => Sulfate + ATP | cytosol | 2.7.7.4 | bsym:CIT39_26695 or mprt:ET475_05160 or gdj:Gdia_3126 or brk:CWS35_01960 or sta:STHERM_c16170 or cfm:BJL90_12025 or pcay:FRD00_13355 or rter:IDM49_05390 | -
rxn27688_c: Adenylylsulfate Kinase | ATP + APS <=> 3-phosphoadenylylsulfate + ADP + H+ | cytosol | 2.7.1.25 | bsym:CIT39_26695 or gdj:Gdia_3126 or brk:CWS35_01960 or sta:STHERM_c16170 or cfm:BJL90_12025 or pcay:FRD00_13355 | -
rxn35429_c: Adenylate Cyclase, Nucleus | ATP => cAMP + PPi + H+ | cytosol | 4.6.1.1 | msl:Msil_1887 or len:LEP3755_10520 or mpro:BJP34_29000 or rhl:LPU83_pLPU83d0820 or arp:NIES39_E02730 or cap:CLDAP_05270 or sok:D0B54_20820 or roo:G5S37_18365 or lfs:HFV01_24045 or tpx:Turpa_1773 or cbt:CLH_2367 or dto:TOL2_C40630 or bof:FQV39_14950 or oac:Oscil6304_2141 or rrs:RoseRS_2694 or dba:Dbac_0632 or ruj:E5Z56_03970 or mets:DK389_24730 or ter:Tery_3412 or lep:Lepto7376_1083 or lbo:LBWT_16550 or oni:Osc7112_3417 or rga:RGR602_CH00817 or aba:Acid345_2395 or mtun:MTUNDRAET4_3141 or lbf:LBF_2845 or fri:FraEuI1c_6737 or dwd:DSCW_13720 or tde:TDE1986 or cbol:CGC65_12930 | -
rxn35432_c: Adenosine 3',5'-Phosphate 5'-Nucleotidohydrolase, Nucleus | H2O + cAMP => AMP + H+ | cytosol | 3.1.4.17, 3.1.4.53 | ccoh:SAMEA4530647_0482 or nox:C5F49_07210 or niw:Nisw_07075 or vac:E4Z98_00515 or mel:Metbo_0964 or dhy:DESAM_21182 | -
rxn35443_c: Guanylate Cyclase, Nucleus | GTP => cGMP + PPi + H+ | cytosol | 4.6.1.1, 4.6.1.2 | msl:Msil_1887 or len:LEP3755_10520 or mpro:BJP34_29000 or rhl:LPU83_pLPU83d0820 or arp:NIES39_E02730 or cap:CLDAP_05270 or sok:D0B54_20820 or roo:G5S37_18365 or lfs:HFV01_24045 or tpx:Turpa_1773 or cbt:CLH_2367 or dto:TOL2_C40630 or bof:FQV39_14950 or oac:Oscil6304_2141 or rrs:RoseRS_2694 or dba:Dbac_0632 or ruj:E5Z56_03970 or mets:DK389_24730 or ter:Tery_3412 or lep:Lepto7376_1083 or lbo:LBWT_16550 or oni:Osc7112_3417 or rga:RGR602_CH00817 or aba:Acid345_2395 or mtun:MTUNDRAET4_3141 or lbf:LBF_2845 or fri:FraEuI1c_6737 or dwd:DSCW_13720 or tde:TDE1986 or cbol:CGC65_12930 | -
rxn37546_c: Phosphoribosylaminoimidazole-Succinocarboxamide Synthetase | 5'-Phosphoribosyl-4-carboxy-5-aminoimidazole + ATP + L-Aspartate => SAICAR + ADP + Phosphate + 2 H+ | cytosol | 6.3.2.6 | mik:FOE78_19025 or cbol:CGC65_13335 | -
rxn35698_c: 6-N-(1,2-Dicarboxyethyl)Amp Amp-Lyase | SAICAR <=> Fumarate + AICAR | cytosol | 4.3.2.2 | cbol:CGC65_13345 | -
rxn27708_c: 6-N-(1,2-dicarboxyethyl)AMP AMP-lyase | Adenylosuccinate <=> AMP + Fumarate | cytosol | 4.3.2.2 | cbol:CGC65_13345 | -
rxn27692_c: 10-Formyltetrahydrofolate:5'-phosphoribosyl-5-amino-4- | 10-Formyltetrahydrofolate + AICAR <=> FAICAR + Tetrahydrofolate | cytosol | 2.1.2.3 | lacy:A4V08_02390 | -
rxn32750_c: Phosphoribosylglycinamide Formyltransferase | 10-Formyltetrahydrofolate + GAR <=> H+ + Tetrahydrofolate + N-Formyl-GAR | cytosol | 2.1.2.2 | cbol:CGC65_19320 | -
rxn32174_c: Phosphoribosylformylglycinamidine Synthase | N-Formyl-GAR + H2O + ATP + L-Glutamine => ADP + Phosphate + L-Glutamate + H+ + 5'-Phosphoribosylformylglycinamidine | cytosol | 6.3.5.3 | hco:LOKO_01542 or cbol:CGC65_12755 | -
rxn32851_c: Phosphoribosylformylglycinamidine Cyclo-Ligase | 5'-Phosphoribosylformylglycinamidine + ATP <=> AIR + ADP + Phosphate + H+ | cytosol | 6.3.3.1 | erm:EYR00_11420 or cbol:CGC65_19325 or bpro:PMF13cell1_05378 or clt:CM240_2724 | -
rxn02938_c: 1-(5-Phospho-D-ribosyl)-5-amino-4-imidazolecarboxylate carboxy-lyase | 5'-Phosphoribosyl-4-carboxy-5-aminoimidazole + H+ <=> CO2 + AIR | cytosol | 4.1.1.21 | - | -
rxn30710_c: IMP 1,2-hydrolase (decyclizing) | FAICAR => H2O + IMP | cytosol | 2.1.2.3, 3.5.4.10 | lacy:A4V08_02390 or cbol:CGC65_16620 | -
rxn27686_c: ADENYLOSUCCINATE-SYNTHASE-RXN | GTP + L-Aspartate + IMP => Adenylosuccinate + Phosphate + GDP + 2 H+ | cytosol | 6.3.4.4 | cbol:CGC65_13360 | -
rxn27944_c: IMP dehydrogenase | H2O + NAD + IMP <=> NADH + H+ + XMP | cytosol | 1.1.1.205 | elt:FGE20_06180 or cbol:CGC65_07945 | -
rxn27919_c: Gmp Synthetase | ATP + NH3 + XMP => PPi + AMP + 3 H+ + GMP | cytosol | 6.3.4.1, 6.3.5.2 | cbol:CGC65_02505 or cbol:CGC65_22265 | -
rxn32176_c: Guanylate Kinase | ATP + H+ + GMP <=> ADP + GDP | cytosol | 2.7.4.8 | byl:A4V09_20490 or cbol:CGC65_14040 or ere:EUBREC_1441 | -
rxn30908_c: 5'-AMP nucleotidase | H2O + GMP <=> Phosphate + Guanosine | cytosol | 3.1.3.5 | ttm:Tthe_2345 or pms:KNP414_06326 or bih:BIP78_1623 or emt:CPZ25_014430 or pdh:B9T62_01610 or ppc:HMPREF9154_1755 or ibu:IB211_02953c or cbol:CGC65_30535 or txy:Thexy_1993 or gpa:GPA_27650 or elm:ELI_2095 | -
rxn15229_c: Guanosine ribohydrolase | H2O + Guanosine <=> Guanine + beta-D-Ribofuranose | cytosol | 3.2.2.1 | pbj:VN24_04890 or mbj:KQ51_00964 or afs:AFR_15095 or mrb:Mrub_0201 or csh:Closa_0492 or plv:ERIC2_c31800 or mas:Mahau_0413 or acac:EYQ97_09230 | -
rxn32386_c: Diphosphate 5-Phospho-Alpha-D-Ribosyltransferase | Guanine + PRPP => PPi + H+ + GMP | cytosol | 2.4.2.22, 2.4.2.7, 2.4.2.8 | bprs:CK3_34760 or lacy:A4V08_15380 or syf:Synpcc7942_2454 or lacy:A4V08_20865 or cbol:CGC65_28935 | -
rxn01446_c: Deoxyguanosine:orthophosphate ribosyltransferase | deoxyribose-1-phosphate + Guanine => Deoxyguanosine + Phosphate | cytosol | 2.4.2.1, 2.4.2.4 | ful:C4N20_07555 or lacy:A4V08_20690 or cbol:CGC65_28495 or ols:Olsu_1422 | -
rxn01352_c: dGTP triphosphohydrolase | H2O + dGTP <=> Deoxyguanosine + H+ + Triphosphate | cytosol | 3.1.5.1 | cbol:CGC65_02935 or cbol:CGC65_17660 | -
rxn30189_c: Purine Nucleoside Phosphorylase | Guanine + Ribose 1-phosphate => Guanosine + Phosphate | cytosol | 2.4.2.1, 2.4.2.15 | ful:C4N20_07555 or lacy:A4V08_20690 or cbol:CGC65_28495 or ols:Olsu_1422 | -
rxn33256_c: Guanine Deaminase | H2O + H+ + Guanine => NH3 + XAN | cytosol | 3.5.4.3 | cbol:CGC65_21660 or bse:Bsel_0248 or mmyr:MXMO3_00127 or mac:MA_3407 | -
rxn31779_c: Xanthine Dehydrogenase | XAN + H2O + NAD <=> Urate + NADH + H+ | cytosol | 1.1.1.204, 1.17.1.4 | cbol:CGC65_21650 or cbol:CGC65_21645 or cct:CC1_24550 or lacy:A4V08_05790 or mta:Moth_1999 or dor:Desor_4314 or cbol:CGC65_18645 or niy:FQ775_05415 or dor:Desor_4316 or rob:CK5_30690 or lpil:LIP_2910 | -
rxn16356_c: Urate,Nadh:Oxygen Oxidoreductase (5-Hydroxyisourate Forming) | NADH + O2 + H+ + Urate => 5-Hydroxyisourate + H2O + NAD | cytosol | 1.14.13.113 | kgy:EHF36_08190 | -
rxn32917_c: Hypoxanthine:Nad+ Oxidoreductase | HYXN + H2O + NAD <=> NADH + H+ + XAN | cytosol | 1.17.1.4 | cbol:CGC65_21650 or cbol:CGC65_21645 or cct:CC1_24550 or lacy:A4V08_05790 or mta:Moth_1999 or dor:Desor_4314 or cbol:CGC65_18645 or niy:FQ775_05415 or dor:Desor_4316 or rob:CK5_30690 or lpil:LIP_2910 | -
rxn33382_c: Xanthosine:Orthophosphate Ribosyltransferase | XAN + Ribose 1-phosphate => Xanthosine + Phosphate | cytosol | 2.4.2.-, 2.4.2.1 | ful:C4N20_07555 or lacy:A4V08_20690 or cbol:CGC65_28495 or ols:Olsu_1422 | -
rxn32246_c: RXN0-363 | H2O + Xanthosine <=> D-Ribose + XAN | cytosol | 3.2.2.1, 3.2.2.8 | pbj:VN24_04890 or afs:AFR_15095 or mrb:Mrub_0201 or csh:Closa_0492 or plv:ERIC2_c31800 or mas:Mahau_0413 or acac:EYQ97_09230 | -
rxn33365_c: Xmp:Pyrophosphate Phosphoribosyltransferase | PRPP + XAN => PPi + H+ + XMP | cytosol | 2.4.2.22, 2.4.2.8 | lacy:A4V08_15380 or lacy:A4V08_20865 | -
rxn38134_c: GMP synthase | H2O + ATP + L-Glutamine + XMP => PPi + AMP + L-Glutamate + 3 H+ + GMP | cytosol | 6.3.5.2 | cbol:CGC65_02505 or cbol:CGC65_22265 | -
rxn33762_c: Xanthosine 5'-Phosphate Phosphohydrolase | H2O + XMP => Phosphate + Xanthosine | cytosol | 3.1.3.5 | ttm:Tthe_2345 or pms:KNP414_06326 or bih:BIP78_1623 or emt:CPZ25_014430 or pdh:B9T62_01610 or ppc:HMPREF9154_1755 or ibu:IB211_02953c or cbol:CGC65_30535 or txy:Thexy_1993 or gpa:GPA_27650 or elm:ELI_2095 | -
rxn37600_c: Inosinase | H2O + Inosine <=> HYXN + beta-D-Ribofuranose | cytosol | 3.2.2.1, 3.2.2.2 | pbj:VN24_04890 or mbj:KQ51_00964 or afs:AFR_15095 or mrb:Mrub_0201 or csh:Closa_0492 or plv:ERIC2_c31800 or mas:Mahau_0413 or acac:EYQ97_09230 | -
rxn01358_c: Inosine:Phosphate Alpha-D-Ribosyltransferase | HYXN + Ribose 1-phosphate => Inosine + Phosphate | cytosol | 2.4.2.1, 2.4.2.15 | ful:C4N20_07555 or lacy:A4V08_20690 or cbol:CGC65_28495 or ols:Olsu_1422 | -
rxn31942_c: Adenosine Deaminase | H2O + H+ + Adenosine <=> NH3 + Inosine | cytosol | 3.5.4.4 | bprs:CK3_00410 or bts:Btus_2009 | -
rxn30907_c: 5'-AMP nucleotidase | H2O + IMP <=> Phosphate + Inosine | cytosol | 3.1.3.5, 3.1.3.99 | ttm:Tthe_2345 or pms:KNP414_06326 or bih:BIP78_1623 or emt:CPZ25_014430 or pdh:B9T62_01610 or ppc:HMPREF9154_1755 or ibu:IB211_02953c or cbol:CGC65_30535 or txy:Thexy_1993 or gpa:GPA_27650 or elm:ELI_2095 | -
rxn01985_c: Deoxyinosine:orthophosphate ribosyltransferase | HYXN + deoxyribose-1-phosphate => Deoxyinosine + Phosphate | cytosol | 2.4.2.1, 2.4.2.4 | ful:C4N20_07555 or lacy:A4V08_20690 or cbol:CGC65_28495 or ols:Olsu_1422 | -
rxn32204_c: Deoxyadenosine Aminohydrolase | H2O + H+ + Deoxyadenosine <=> NH3 + Deoxyinosine | cytosol | 3.5.4.4 | bprs:CK3_00410 or bts:Btus_2009 | -
rxn32969_c: Hypoxanthine Phosphoribosyltransferase | PRPP + HYXN => PPi + H+ + IMP | cytosol | 2.4.2.8 | lacy:A4V08_15380 | -
rxn00926_c: Adenine aminohydrolase | H2O + H+ + Adenine <=> NH3 + HYXN | cytosol | 3.5.4.2 | pchi:PC41400_01345 or bcn:Bcen_0541 or lacy:A4V08_22050 or lacy:A4V08_12500 or obj:EIO64_11165 | -
rxn37586_c: N-Ribosyladenine Ribohydrolase | H2O + Adenosine <=> Adenine + beta-D-Ribofuranose | cytosol | 3.2.2.1, 3.2.2.7 | pbj:VN24_04890 or mbj:KQ51_00964 or afs:AFR_15095 or mrb:Mrub_0201 or csh:Closa_0492 or plv:ERIC2_c31800 or mas:Mahau_0413 or acac:EYQ97_09230 | -
rxn38024_c: ADENPRIBOSYLTRAN-RXN | PRPP + Adenine => PPi + AMP + H+ | cytosol | 2.4.2.7, 2.4.2.8 | bprs:CK3_34760 or lacy:A4V08_15380 or syf:Synpcc7942_2454 or cbol:CGC65_28935 | -
rxn30188_c: Purine Nucleoside Phosphorylase | Adenosine + Phosphate <=> Adenine + Ribose 1-phosphate | cytosol | 2.4.2.1 | ful:C4N20_07555 or lacy:A4V08_20690 or cbol:CGC65_28495 or ols:Olsu_1422 | -
rxn01859_c: Deoxyadenosine:orthophosphate ribosyltransferase | Adenine + deoxyribose-1-phosphate => Deoxyadenosine + Phosphate | cytosol | 2.4.2.1 | ful:C4N20_07555 or lacy:A4V08_20690 or cbol:CGC65_28495 or ols:Olsu_1422 | -
rxn02518_c: 2'-Deoxyinosine-5'-triphosphate pyrophosphohydrolase | dITP + H2O => dIMP + PPi + 2 H+ | cytosol | 3.6.1.-, 3.6.1.19 | cbol:CGC65_04900 or ntr:B0W44_04475 or pbq:C3V37_07720 | -
rxn01962_c: XTP pyrophosphohydrolase | XTP + H2O => XMP + PPi + 2 H+ | cytosol | 3.6.1.-, 3.6.1.19, 3.6.1.66 | cbol:CGC65_04900 or ntr:B0W44_04475 or pbq:C3V37_07720 | -
rxn33568_c: GTP diphosphohydrolase (diphosphate-forming) | H2O + GTP => GMP + PPi + 2 H+ | cytosol | 3.6.1.19, 3.6.1.8 | cbol:CGC65_04900 or seds:AAY24_00605 or ntr:B0W44_04475 or pbq:C3V37_07720 | -
rxn32148_c: Inosine 5'-triphosphate pyrophosphohydrolase | ITP + H2O => IMP + PPi + 2 H+ | cytosol | 3.6.1.-, 3.6.1.19, 3.6.1.8 | cbol:CGC65_04900 or seds:AAY24_00605 or ntr:B0W44_04475 or pbq:C3V37_07720 | -
rxn03039_c: 1-(5'-Phosphoribosyl)-5-Amino-4-Imidazolecarboxamide:Pyrophosphate Phosphoribosyltransferase | 5-Amino-4-imidazolecarboxyamide + PRPP => AICAR + PPi + H+ | cytosol | 2.4.2.7 | bprs:CK3_34760 or syf:Synpcc7942_2454 or cbol:CGC65_28935 | -
rxn33193_c: Gtp Diphosphokinase | ATP + GTP <=> Guanosine 5'-triphosphate,3'-diphosphate + AMP + 2 H+ | cytosol | 2.7.6.5 | lacy:A4V08_19030 or cbol:CGC65_19525 or cbol:CGC65_05215 or cbol:CGC65_24730 or cbol:CGC65_28510 or lacy:A4V08_18785 or fek:C1H87_14930 | -
rxn33412_c: Guanosine-5'-Triphosphate,3'-Diphosphate Pyrophosphatase | H2O + Guanosine 5'-triphosphate,3'-diphosphate => Phosphate + H+ + Guanosine 3',5'-bis(diphosphate) | cytosol | 3.6.1.11, 3.6.1.40 | cbol:CGC65_28400 or tav:G4V39_10830 | -
rxn33062_c: Guanosine-3',5'-bis(diphosphate) 3'-pyrophosphohydrolase | Guanosine 3',5'-bis(diphosphate) + H2O => PPi + GDP | cytosol | 3.1.7.2 | btg:BTB_502p05130 or cbol:CGC65_28510 or lacy:A4V08_18785 | -
rxn05115_c: 5-carboxyamino-1-(5-phospho-D-ribosyl)imidazole carboxymutase | 5'-Phosphoribosyl-4-carboxy-5-aminoimidazole => 5-phosphoribosyl-5-carboxyaminoimidazole + H+ | cytosol | 5.4.99.18 | cow:Calow_0990 or cbol:CGC65_19330 | -
rxn30429_c: 2'-Deoxyguanosine 5'-diphosphate:oxidized-thioredoxin | GDP + trdrd <=> dGDP + H2O + trdox | cytosol | 1.17.4.1 | pro:HMPREF0669_00685 or oat:OAN307_c37770 or mkr:MKOR_38700 or nfn:NFRAN_1857 or ded:DHBDCA_p2725 or cbol:CGC65_27935 or lacy:A4V08_19830 | -
rxn32939_c: Dgmp Phosphotransferase | ATP + H+ + dGMP <=> ADP + dGDP | cytosol | 2.7.4.12, 2.7.4.8 | byl:A4V09_20490 or cbol:CGC65_14040 or ere:EUBREC_1441 | -
rxn35430_c: dATP:pyruvate O2-phosphotransferase | Phosphoenolpyruvate + H+ + dGDP <=> Pyruvate + dGTP | cytosol | 2.7.1.40 | cbol:CGC65_05400 | -
rxn35442_c: GTP:pyruvate 2-O-phosphotransferase | GDP + Phosphoenolpyruvate + H+ <=> Pyruvate + GTP | cytosol | 2.7.1.40 | cbol:CGC65_05400 | -
rxn35439_c: dATP:pyruvate 2-O-phosphotransferase | Phosphoenolpyruvate + H+ + dADP <=> Pyruvate + dATP | cytosol | 2.7.1.40 | cbol:CGC65_05400 | -
rxn05232_c: 2'-Deoxyadenosine 5'-Triphosphate:Oxydized-Thioredoxin 2'-Oxidoreductase | ATP + trdrd <=> dATP + H2O + trdox | cytosol | 1.17.4.2 | aoe:Clos_0452 | -
rxn30428_c: 2'-Deoxyadenosine 5'-diphosphate:oxidized-thioredoxin | ADP + trdrd <=> dADP + H2O + trdox | cytosol | 1.17.4.1 | pro:HMPREF0669_00685 or oat:OAN307_c37770 or mkr:MKOR_38700 or nfn:NFRAN_1857 or ded:DHBDCA_p2725 or cbol:CGC65_27935 or lacy:A4V08_19830 | -
rxn32473_c: Atp:Damp Phosphotransferase | dAMP + ATP + H+ <=> ADP + dADP | cytosol | 2.7.4.11, 2.7.4.3 | cbol:CGC65_26005 | -
rxn05234_c: 2'-Deoxyguanosine 5'-Triphosphate:Oxydized-Thioredoxin 2'-Oxidoreductase | GTP + trdrd <=> H2O + dGTP + trdox | cytosol | 1.17.4.2 | aoe:Clos_0452 | -
rxn32974_c: 2'-Deoxyguanosine 5'-triphosphate diphosphohydrolase | dGTP + H2O => dGMP + PPi + 2 H+ | cytosol | 3.6.1.-, 3.6.1.19 | cbol:CGC65_04900 or ntr:B0W44_04475 or pbq:C3V37_07720 | -
rxn32378_c: 2'-Deoxyguanosine 5'-monophosphate phosphohydrolase | H2O + dGMP => Phosphate + Deoxyguanosine | cytosol | 3.1.3.5 | ttm:Tthe_2345 or pms:KNP414_06326 or bih:BIP78_1623 or emt:CPZ25_014430 or pdh:B9T62_01610 or ppc:HMPREF9154_1755 or ibu:IB211_02953c or cbol:CGC65_30535 or txy:Thexy_1993 or gpa:GPA_27650 or elm:ELI_2095 | -
rxn02761_c: (S)(+)-Allantoin racemase | Allantoin <=> (R)-Allantoin | cytosol | 5.1.99.3 | sphp:LH20_06685 or capr:EQM14_13725 | -
rxn35431_c: APS:ATP adenylyltransferase | ATP + APS => AppppA + Sulfate + H+ | cytosol | 2.7.7.53 | cbe:Cbei_4080 or mmal:CKJ54_13250 | -
rxn35438_c: Bis(5'-Nucleosyl)-Tetraphosphatase (Symmetrical) | H2O + AppppA <=> 2 ADP | cytosol | 3.6.1.41 | frc:KX01_1732 or coo:CCU_09870 | -
rxn00133_c: P1,P4-Bis(5'-Adenosyl)-Tetraphosphate Adenylohydrolase | H2O + AppppA <=> ATP + AMP + H+ | cytosol | 3.6.1.17, 3.6.1.61 | dpd:Deipe_3189 | -
rxn35428_c: ADP:ATP adenylyltransferase | ATP + ADP => Phosphate + H+ + AppppA | cytosol | 2.7.7.53 | cbe:Cbei_4080 or mmal:CKJ54_13250 | -
rxn38233_c: 3.6.4.9-RXN | H2O + ATP => ADP + Phosphate + H+ | cytosol | 3.6.1.15, 3.6.1.3, 3.6.1.5 | cace:CACET_c32880 or tphg:FUT81_05345 or hha:Hhal_2185 or saf:SULAZ_1426 or bfx:BC359_08535 or tim:GMBLW1_08140 or aaxa:NCTC10138_00241 or seds:AAY24_00605 or cbol:CGC65_16055 or rub:GBA63_18945 or csci:HDCHBGLK_02700 | -
rxn27429_c: Ureidoglycolase | Ureidoglycolate <=> Urea + Glyoxalate | cytosol | 4.3.2.3 | aak:AA2016_2651 or rbl:B6K69_09305 | -
rxn28100_c: Glutamine Ribosylpyrophosphate 5-Phosphate Amidotransferase | H2O + L-Glutamine + PRPP => 5-Phosphoribosylamine + PPi + L-Glutamate + H+ | cytosol | 2.4.2.14 | cbol:CGC65_12885 or lacy:A4V08_34275 | -
rxn27916_c: Phosphoribosylglycinamide Synthetase | ATP + Glycine + 5-Phosphoribosylamine => ADP + Phosphate + H+ + GAR | cytosol | 6.3.4.13 | cbol:CGC65_19315 | -
rxn28560_c: Adp-Ribose Pyrophosphatase | ADPribose + H2O => AMP + 2 H+ + ribose-5-phosphate | cytosol | 3.6.1.-, 3.6.1.13, 3.6.1.21 | lacy:A4V08_25045 or ele:Elen_0389 | -
rxn27685_c: Adenylokinase | ATP + AMP + H+ <=> 2 ADP | cytosol | 2.7.4.3 | cbol:CGC65_26005 | -
rxn37674_c: ATP:carbamate phosphotransferase | ADP + 2 H+ + Carbamoylphosphate => ATP + CO2 + NH3 | cytosol | 2.7.2.2 | lacy:A4V08_12365 or cazo:G3A45_12235 or cbol:CGC65_06955 or lacy:A4V08_08000 or ova:OBV_28330 or amij:EQM06_05060 or amic:Ami3637_13590 | -
rxn19339_c: 2',3'-Cyclic GMP 3'-nucleotidohydrolase | 2',3'-Cyclic GMP + H2O <=> Gp + H+ | cytosol | 3.1.4.16 | ttm:Tthe_2345 or pms:KNP414_06326 or txy:Thexy_1993 | -
rxn17765_c: 3'-nucleotidase (GMP) | H2O + Gp => Phosphate + Guanosine | cytosol | 3.1.3.6 | ttm:Tthe_2345 or pms:KNP414_06326 or txy:Thexy_1993 | -
rxn19338_c: 2',3'-Cyclic AMP 3'-nucleotidohydrolase | 2',3'-Cyclic AMP + H2O <=> 3'-AMP + H+ | cytosol | 3.1.4.16 | ttm:Tthe_2345 or pms:KNP414_06326 or txy:Thexy_1993 | -
rxn17763_c: 3'-Adenosine monophosphate phosphohydrolase | H2O + 3'-AMP => Phosphate + Adenosine | cytosol | 3.1.3.6 | ttm:Tthe_2345 or pms:KNP414_06326 or txy:Thexy_1993 | -
rxn31973_c: 5'-Nucleotidase | H2O + AMP => Phosphate + Adenosine | cytosol | 3.1.3.5 | ttm:Tthe_2345 or pms:KNP414_06326 or bih:BIP78_1623 or emt:CPZ25_014430 or pdh:B9T62_01610 or ppc:HMPREF9154_1755 or ibu:IB211_02953c or cbol:CGC65_30535 or txy:Thexy_1993 or gpa:GPA_27650 or elm:ELI_2095 | -
rxn33474_c: 2'-Deoxyadenosine 5'-monophosphate phosphohydrolase | H2O + dAMP => Phosphate + Deoxyadenosine | cytosol | 3.1.3.5 | ttm:Tthe_2345 or pms:KNP414_06326 or bih:BIP78_1623 or emt:CPZ25_014430 or pdh:B9T62_01610 or ppc:HMPREF9154_1755 or ibu:IB211_02953c or cbol:CGC65_30535 or txy:Thexy_1993 or gpa:GPA_27650 or elm:ELI_2095 | -
rxn33891_c: ATP Pyrophosphatase | H2O + ATP => PPi + AMP + 2 H+ | cytosol | 3.6.1.8 | seds:AAY24_00605 | -

Genes: aco:Amico_1834, mgra:A4G16_03085, brn:D1F64_19285, mgra:A4G16_03135, tht:E2K93_08930, bsym:CIT39_26695, mprt:ET475_05160, gdj:Gdia_3126, brk:CWS35_01960, sta:STHERM_c16170, cfm:BJL90_12025, pcay:FRD00_13355, rter:IDM49_05390, msl:Msil_1887, len:LEP3755_10520, mpro:BJP34_29000, rhl:LPU83_pLPU83d0820, arp:NIES39_E02730, cap:CLDAP_05270, sok:D0B54_20820, roo:G5S37_18365, lfs:HFV01_24045, tpx:Turpa_1773, cbt:CLH_2367, dto:TOL2_C40630, bof:FQV39_14950, oac:Oscil6304_2141, rrs:RoseRS_2694, dba:Dbac_0632, ruj:E5Z56_03970, mets:DK389_24730, ter:Tery_3412, lep:Lepto7376_1083, lbo:LBWT_16550, oni:Osc7112_3417, rga:RGR602_CH00817, aba:Acid345_2395, mtun:MTUNDRAET4_3141, lbf:LBF_2845, fri:FraEuI1c_6737, dwd:DSCW_13720, tde:TDE1986, cbol:CGC65_12930, mik:FOE78_19025, cbol:CGC65_13335, cbol:CGC65_04900, ntr:B0W44_04475, pbq:C3V37_07720, seds:AAY24_00605, cbol:CGC65_21650, cbol:CGC65_21645, cct:CC1_24550, lacy:A4V08_05790, mta:Moth_1999, dor:Desor_4314, cbol:CGC65_18645, niy:FQ775_05415, dor:Desor_4316, rob:CK5_30690, lpil:LIP_2910, cbol:CGC65_13360, bprs:CK3_34760, lacy:A4V08_15380, syf:Synpcc7942_2454, cbol:CGC65_28935, lacy:A4V08_20865, lacy:A4V08_02390, cbol:CGC65_16620, ful:C4N20_07555, lacy:A4V08_20690, cbol:CGC65_28495, ols:Olsu_1422, lacy:A4V08_19030, cbol:CGC65_19525, cbol:CGC65_05215, cbol:CGC65_24730, cbol:CGC65_28510, lacy:A4V08_18785, fek:C1H87_14930, cow:Calow_0990, cbol:CGC65_19330, pbj:VN24_04890, mbj:KQ51_00964, afs:AFR_15095, mrb:Mrub_0201, csh:Closa_0492, plv:ERIC2_c31800, mas:Mahau_0413, acac:EYQ97_09230, pro:HMPREF0669_00685, oat:OAN307_c37770, mkr:MKOR_38700, nfn:NFRAN_1857, ded:DHBDCA_p2725, cbol:CGC65_27935, lacy:A4V08_19830, bprs:CK3_00410, bts:Btus_2009, sphp:LH20_06685, capr:EQM14_13725, btg:BTB_502p05130, elt:FGE20_06180, cbol:CGC65_07945, cbol:CGC65_21660, bse:Bsel_0248, mmyr:MXMO3_00127, mac:MA_3407, cbol:CGC65_28400, tav:G4V39_10830, cbe:Cbei_4080, mmal:CKJ54_13250, cace:CACET_c32880, tphg:FUT81_05345, hha:Hhal_2185, saf:SULAZ_1426, bfx:BC359_08535, tim:GMBLW1_08140, aaxa:NCTC10138_00241, cbol:CGC65_16055, rub:GBA63_18945, csci:HDCHBGLK_02700, cbol:CGC65_02505, cbol:CGC65_22265, aoe:Clos_0452, aak:AA2016_2651, rbl:B6K69_09305, erm:EYR00_11420, cbol:CGC65_19325, bpro:PMF13cell1_05378, clt:CM240_2724, byl:A4V09_20490, cbol:CGC65_14040, ere:EUBREC_1441, cbol:CGC65_12885, lacy:A4V08_34275, lacy:A4V08_25045, ele:Elen_0389, ccoh:SAMEA4530647_0482, nox:C5F49_07210, niw:Nisw_07075, vac:E4Z98_00515, mel:Metbo_0964, dhy:DESAM_21182, cbol:CGC65_26005, frc:KX01_1732, coo:CCU_09870, lacy:A4V08_12365, cazo:G3A45_12235, cbol:CGC65_06955, lacy:A4V08_08000, ova:OBV_28330, amij:EQM06_05060, amic:Ami3637_13590, cbol:CGC65_13345, ttm:Tthe_2345, pms:KNP414_06326, txy:Thexy_1993, bih:BIP78_1623, emt:CPZ25_014430, pdh:B9T62_01610, ppc:HMPREF9154_1755, ibu:IB211_02953c, cbol:CGC65_30535, gpa:GPA_27650, elm:ELI_2095, dpd:Deipe_3189, cbol:CGC65_05400, pchi:PC41400_01345, bcn:Bcen_0541, lacy:A4V08_22050, lacy:A4V08_12500, obj:EIO64_11165, cbol:CGC65_02935, cbol:CGC65_17660, hco:LOKO_01542, cbol:CGC65_12755, pfq:QQ39_12415, bco:Bcell_3741, kgy:EHF36_08190, cbol:CGC65_19320, cbol:CGC65_19315